7,8-dihydroneopterin triphosphate biosynthesis in Xenorhabdus nematophila ATCC 19061

Class: Cofactor biosynthesis. Proteins placed by automatic annotation (unreviewed entries).

Sub-pathway: 7,8-dihydroneopterin triphosphate from GTP
Step 1 of 1: GTP cyclohydrolase I (EC 3.5.4.16). Genes: folE (XNC1_1489, D3VBB3)
  GTP + H2O = 7,8-dihydroneopterin 3'-triphosphate + formate + H(+) [RHEA:17473]
